# External stimuli response > salinity > SOS (Salt Overly Sensitive) signalling pathway > sodium:proton antiporter (SOS1)

Organism: Sequoiadendron giganteum
Source: MapMan bin assignment (PLAZA 5.0)

Genes assigned to this bin (2):
- SEGI_13848
- SEGI_17003

Identifier: 26.6.1.2
Parent bin: External stimuli response > salinity > SOS (Salt Overly Sensitive) signalling pathway
